Lipoprotein biosynthesis (diacylglyceryl transfer) in Streptomyces nitrosporeus

Class: Protein modification. Proteins placed by automatic annotation (unreviewed entries).

Member: phosphatidylglycerol--prolipoprotein diacylglyceryl transferase (EC 2.5.1.145). Genes: lgt (CP967_25940, A0A5J6FFE2)
  L-cysteinyl-[prolipoprotein] + a 1,2-diacyl-sn-glycero-3-phospho-(1'-sn-glycerol) = an S-1,2-diacyl-sn-glyceryl-L-cysteinyl-[prolipoprotein] + sn-glycerol 1-phosphate + H(+) [RHEA:56712]
